Phytohormone action > salicylic acid > conjugation and degradation > UDP-dependent glycosyl transferase
Olea europaea, MapMan bin assignment (PLAZA 5.0)

Identifier: 11.8.3.3
Parent bin: Phytohormone action > salicylic acid > conjugation and degradation

Genes assigned to this bin (3):
- Oeu015699.1
- Oeu015702.1
- Oeu050313.1
